L-arginine biosynthesis in Ligilactobacillus apodemi DSM 16634 = JCM 16172

Class: Amino-acid biosynthesis. Proteins placed by automatic annotation (unreviewed entries).

Sub-pathway: carbamoyl phosphate from bicarbonate
Step 1 of 1: carbamoyl-phosphate synthase (glutamine-hydrolyzing) (EC 6.3.5.5). Genes: carA (FC32_GL001164, A0A0R1TYL3)
  hydrogencarbonate + L-glutamine + 2 ATP + H2O = carbamoyl phosphate + L-glutamate + 2 ADP + phosphate + 2 H(+) [RHEA:18633]
  L-glutamine + H2O = L-glutamate + NH4(+) [RHEA:15889]
Step 1 of 1: carbamoyl-phosphate synthase (glutamine-hydrolyzing) (EC 6.3.5.5); carbamoyl-phosphate synthase (ammonia) (EC 6.3.4.16). Genes: carB (FC32_GL001163, A0A0R1TR64)
  hydrogencarbonate + L-glutamine + 2 ATP + H2O = carbamoyl phosphate + L-glutamate + 2 ADP + phosphate + 2 H(+) [RHEA:18633]
  hydrogencarbonate + NH4(+) + 2 ATP = carbamoyl phosphate + 2 ADP + phosphate + 2 H(+) [RHEA:18029]

Sub-pathway: L-arginine from L-ornithine and carbamoyl phosphate
Step 2 of 3: argininosuccinate synthase (EC 6.3.4.5). Genes: argG (FC32_GL000590, A0A0R1TPG2)
  L-citrulline + L-aspartate + ATP = 2-(N(omega)-L-arginino)succinate + AMP + diphosphate + H(+) [RHEA:10932]
Step 3 of 3: argininosuccinate lyase (EC 4.3.2.1). Genes: argH (FC32_GL000589, A0A0R1U189)
  2-(N(omega)-L-arginino)succinate = fumarate + L-arginine [RHEA:24020]

Not placed at a step:
Other members. Genes: argR (FC32_GL000839, A0A0R1TQ69), argR (FC32_GL001033, A0A0R1TQQ1)
